MapMan bin: RNA biosynthesis > transcriptional regulation > transcriptional repression > transcriptional co-repressor (AFP/NINJA)
Species: Zea mays
Database: MapMan bin assignment (MapMan store resource 537)
Identifier: 15.5.51.3
Parent bin: RNA biosynthesis > transcriptional regulation > transcriptional repression

Genes assigned to this bin (5):
LOC100192929, LOC100276485, LOC100280792, LOC100283969, LOC103636411
